DTTP biosynthesis in Ancylostoma duodenale

Class: Pyrimidine metabolism. Proteins placed by automatic annotation (unreviewed entries).

Member: thymidylate synthase (EC 2.1.1.45). Genes: ANCDUO_24493 (A0A0C2FAD4)
  dUMP + (6R)-5,10-methylene-5,6,7,8-tetrahydrofolate = 7,8-dihydrofolate + dTMP [RHEA:12104]
Other members. Genes: ANCDUO_20848 (A0A0C2BYP3)
